Organism: Phytoactinopolyspora mesophila. Proteins placed by automatic annotation (unreviewed entries).

Other members. Genes: F7O44_21530 (A0A7K3M9I4)

Pathway: UDP-alpha-D-xylose biosynthesis (nucleotide-sugar biosynthesis) in Phytoactinopolyspora mesophila.
